Transport in Campylobacter insulaenigrae NCTC 12927
Subsystem of EMBL GEMs Campylobacter insulaenigrae NCTC 12927, a genome-scale metabolic model of Campylobacter insulaenigrae NCTC 12927. It holds 48 reactions and 31 genes.
The model file names no subsystems; reactions are grouped by the subsystem or pathway that their identifiers have in BiGG, VMH, KEGG or MetaCyc, so a group may be only a fragment of its pathway.

- Adenosine [extracellular space] + H+ [extracellular space] => Adenosine [cytosol] + H+ [cytosol]. Adenosine transport in via proton symport, no gene assigned.
- ATP [cytosol] + H2O [cytosol] + L-Alanine [extracellular space] => ADP [cytosol] + L-Alanine [cytosol] + H+ [cytosol] + Phosphate [cytosol]. L-alanine transport via ABC system, encoded by CINS_RS05325 and CINS_RS05335 and WP_039650496.1 and CINS_RS05345 and CINS_RS05350.
- L-Asparagine [extracellular space] + H+ [extracellular space] <=> L-Asparagine [cytosol] + H+ [cytosol]. L asparagine reversible transport via proton symport, encoded by CINS_RS01375.
- L-Aspartate [extracellular space] + H+ [extracellular space] <=> L-Aspartate [cytosol] + H+ [cytosol]. L aspartate reversible transport via proton symport, encoded by CINS_RS01375.
- Beta-Alanine [extracellular space] + H+ [extracellular space] => Beta-Alanine [cytosol] + H+ [cytosol]. Beta Alanine transport in via proton symport, no gene assigned.
- Cadmium [cytosol] + H+ [extracellular space] + Potassium [extracellular space] => H+ [cytosol] + Potassium [cytosol] + Cadmium [extracellular space]. Cadminum transport out via antiport, no gene assigned.
- CoA [extracellular space] <=> CoA [cytosol]. COAt, no gene assigned.
- Co2+ [cytosol] <=> Co2+ [extracellular space]. Cobalt (Co+2) transport via diffusion (extracellular to cytoplasm), no gene assigned.
- ATP [cytosol] + Cu2+ [cytosol] + H2O [cytosol] => ADP [cytosol] + H+ [cytosol] + Phosphate [cytosol] + Cu2+ [extracellular space]. Copper export via ATPase (EC 3.6.3.4), encoded by CINS_RS02695.
- Cys-Gly [extracellular space] + H+ [extracellular space] => Cys-Gly [cytosol] + H+ [cytosol]. Cys Gly transport in via symport, no gene assigned.
- D-Alanine [extracellular space] + H+ [extracellular space] <=> D-Alanine [cytosol] + H+ [cytosol]. D-alanine transport via proton symport, encoded by CINS_RS02605.
- Dodecanoate (n-C12:0) [periplasm] + H+ [periplasm] => Dodecanoate (n-C12:0) [cytosol] + H+ [cytosol]. Dodecanoate transport via proton symport, no gene assigned.
- H+ [extracellular space] + D-Serine [extracellular space] <=> H+ [cytosol] + D-Serine [cytosol]. D-serine transport via proton symport, no gene assigned.
- ATP [cytosol] + H2O [cytosol] + Fe2+ [extracellular space] => ADP [cytosol] + Fe2+ [cytosol] + H+ [cytosol] + Phosphate [cytosol]. Iron (II) transport via ABC system, encoded by era.
- 2 Phosphate [cytosol] + D-Glucose 1-phosphate [extracellular space] => D-Glucose 1-phosphate [cytosol] + 2 Phosphate [extracellular space]. Glucose 1 phosphate transport via phosphate antiport, no gene assigned.
- D-Galactose [extracellular space] + H+ [extracellular space] => D-Galactose [cytosol] + H+ [cytosol]. D galactose transport in via proton symport, no gene assigned.
- D-Glucuronate [extracellular space] + H+ [extracellular space] <=> D-Glucuronate [cytosol] + H+ [cytosol]. D-glucuronate transport via proton symport, reversible, no gene assigned.
- ATP [cytosol] + H2O [cytosol] + L-Glutamine [extracellular space] => ADP [cytosol] + L-Glutamine [cytosol] + H+ [cytosol] + Phosphate [cytosol]. L-glutamine transport via ABC system (EC 3.6.3.21), encoded by CINS_RS03340 and CINS_RS03345 and CINS_RS03350 and CINS_RS03355.
- ATP [cytosol] + H2O [cytosol] + L-Glutamate [extracellular space] => ADP [cytosol] + L-Glutamate [cytosol] + H+ [cytosol] + Phosphate [cytosol]. L-glutamate transport via ABC system (EC 3.6.3.21), encoded by CINS_RS02595 and WP_084593996.1.
- L-Glutamate [extracellular space] + H+ [extracellular space] <=> L-Glutamate [cytosol] + H+ [cytosol]. L glutamate transport via proton symport  reversible, encoded by gltS.
- Glycerol 3-phosphate [extracellular space] + H+ [extracellular space] => Glycerol 3-phosphate [cytosol] + H+ [cytosol]. Glycerol 3 phosphate transport in via proton symport, no gene assigned.
- ATP [cytosol] + H2O [cytosol] + Glycine betaine [extracellular space] => ADP [cytosol] + Glycine betaine [cytosol] + H+ [cytosol] + Phosphate [cytosol]. Glycine betaine transport via ABC system, no gene assigned.
- Glycine betaine [extracellular space] + H+ [extracellular space] <=> Glycine betaine [cytosol] + H+ [cytosol]. Glycine betaine transport via proton symport, reversible, encoded by CINS_RS06945.
- H+ [periplasm] + Hexadecanoate (n-C16:0) [periplasm] => H+ [cytosol] + Hexadecanoate (n-C16:0) [cytosol]. Hexadecanoate transport via proton symport, encoded by CINS_RS05395.
- ATP [cytosol] + H2O [cytosol] + L-Isoleucine [extracellular space] => ADP [cytosol] + H+ [cytosol] + L-Isoleucine [cytosol] + Phosphate [cytosol]. L-isoleucine transport via ABC system, encoded by CINS_RS05325 and CINS_RS05335 and WP_039650496.1 and CINS_RS05345 and CINS_RS05350.
- ATP [cytosol] + H2O [cytosol] + L-Leucine [extracellular space] => ADP [cytosol] + H+ [cytosol] + L-Leucine [cytosol] + Phosphate [cytosol]. L-leucine transport via ABC system, encoded by CINS_RS05325 and CINS_RS05335 and WP_039650496.1 and CINS_RS05345 and CINS_RS05350.
- L-Lactate [cytosol] + Sodium [cytosol] + 2 H+ [extracellular space] + L-Malate [extracellular space] => 2 H+ [cytosol] + L-Malate [cytosol] + L-Lactate [extracellular space] + Sodium [extracellular space]. Malate HNa lactate antiporter, encoded by CINS_RS04670.
- H+ [extracellular space] + L-Malate [extracellular space] <=> H+ [cytosol] + L-Malate [cytosol]. L malate reversible transport via proton symport, encoded by CINS_RS01375.
- H+ [extracellular space] + D-Mannose 1-phosphate [extracellular space] <=> H+ [cytosol] + D-Mannose 1-phosphate [cytosol]. MAN1P transport inout via proton symport, no gene assigned.
- Magnesium [extracellular space] => Magnesium [cytosol]. Magnesium transport in/out via permease (no H+), encoded by mgtE.
- ATP [cytosol] + H2O [cytosol] + Molybdate [extracellular space] => ADP [cytosol] + H+ [cytosol] + Molybdate [cytosol] + Phosphate [cytosol]. Molybdate transport via ABC system (EC 3.6.3.29), encoded by modB and modA and CINS_RS06210 and CINS_RS07490.
- Sodium [cytosol] + 2 H+ [extracellular space] => 2 H+ [cytosol] + Sodium [extracellular space]. Sodium proton antiporter (H:NA is 2), encoded by nhaA or CINS_RS07345.
- ATP [cytosol] + H2O [cytosol] + Nickel [extracellular space] => ADP [cytosol] + H+ [cytosol] + Nickel [cytosol] + Phosphate [cytosol]. Nickel transport via ABC system (EC 3.6.3.24), no gene assigned.
- H+ [periplasm] + Undecaprenyl diphosphate galactose-rhamnose-mannose-abequose-acetyl [cytosol] => H+ [cytosol] + Undecaprenyl diphosphate galactose-rhamnose-mannose-abequose-acetyl [periplasm]. O-antigen unit (O5) translocase, no gene assigned.
- Undecaprenyl diphosphate galactose-rhamnose-mannose-abequose-acetyl [periplasm] => Undecaprenyl diphosphate galactose-rhamnose-mannose-abequose-acetyl [extracellular space]. O-antigen unit (O5) translocase, no gene assigned.
- H+ [periplasm] + Octadecanoate (n-C18:0) [periplasm] => H+ [cytosol] + Octadecanoate (n-C18:0) [cytosol]. Octadecanoate transport via proton symport, encoded by CINS_RS06195.
- H+ [periplasm] + Octadecenoate (n-C18:1) [periplasm] => H+ [cytosol] + Octadecenoate (n-C18:1) [cytosol]. Octadecenoate transport via proton symport, encoded by CINS_RS06195.
- ATP [cytosol] + H2O [cytosol] + Phosphate [extracellular space] => ADP [cytosol] + H+ [cytosol] + 2 Phosphate [cytosol]. Phosphate transport via ABC system (EC 3.6.3.27), encoded by pstB.
- H+ [extracellular space] + L-Serine [extracellular space] <=> H+ [cytosol] + L-Serine [cytosol]. L serine reversible transport via proton symport, encoded by CINS_RS00430.
- Sulfur [extracellular space] <=> Sulfur [cytosol]. Sulfur diffusion, spontaneous (no gene).
- H+ [cytosol] + Succinate [cytosol] => H+ [extracellular space] + Succinate [extracellular space]. Succinate efflux via proton symport, encoded by dcuC.
- ATP [cytosol] + H2O [cytosol] + Sulfate [extracellular space] => ADP [cytosol] + H+ [cytosol] + Phosphate [cytosol] + Sulfate [cytosol]. Sulfate transport via ABC system (EC 3.6.3.25), encoded by modB and modA and CINS_RS06210 and CINS_RS07490.
- H+ [extracellular space] + Thymidine [extracellular space] => H+ [cytosol] + Thymidine [cytosol]. Thymidine transport in via proton symport, no gene assigned.
- H+ [extracellular space] + L-Tryptophan [extracellular space] <=> H+ [cytosol] + L-Tryptophan [cytosol]. L tryptophan reversible transport via proton symport, no gene assigned.
- ATP [cytosol] + H2O [cytosol] + Thiosulfate [extracellular space] => ADP [cytosol] + H+ [cytosol] + Phosphate [cytosol] + Thiosulfate [cytosol]. Thiosulfate transport via ABC system (EC 3.6.3.25), encoded by modB and modA and CINS_RS06210 and CINS_RS07490.
- H+ [extracellular space] + Tetradecanoate (n-C14:0) [extracellular space] => H+ [cytosol] + Tetradecanoate (n-C14:0) [cytosol]. Tetradecanoate transport via proton symport, no gene assigned.
- ATP [cytosol] + H2O [cytosol] + L-Valine [extracellular space] => ADP [cytosol] + H+ [cytosol] + Phosphate [cytosol] + L-Valine [cytosol]. L-valine transport via ABC system, encoded by CINS_RS05325 and CINS_RS05335 and WP_039650496.1 and CINS_RS05345 and CINS_RS05350.
- H+ [extracellular space] + Xanthine [extracellular space] => H+ [cytosol] + Xanthine [cytosol]. Xanthine transport in via proton symport, encoded by WP_084593995.1.